Multi-process regulation > circadian clock system > evening element regulation
Lonicera japonica, MapMan bin assignment (PLAZA 5.0)

Identifier: 27.1.6
Parent bin: Multi-process regulation > circadian clock system
Child terms with annotated genes: Multi-process regulation > circadian clock system > evening element regulation > transcriptional co-activator (LNK) (3); Multi-process regulation > circadian clock system > evening element regulation > clock factor (REVEILLE) (2); Multi-process regulation > circadian clock system > evening element regulation > Evening Complex (EC) (3)

Multi-process regulation > circadian clock system > evening element regulation > transcriptional co-activator (LNK) (3):
Lj5A240T38, Lj9A354G33, Lj9A655T40

Multi-process regulation > circadian clock system > evening element regulation > clock factor (REVEILLE) (2):
Lj1A1005G64, Lj2A106G31

Multi-process regulation > circadian clock system > evening element regulation > Evening Complex (EC) (3):
Lj1P147T66, Lj2P1068T26, Lj8A559T41
